Thymidylate biosynthesis in Kitasatospora setae KM-6054

Genome GCF_000269985.1 (Actinomycetota); 5 of 7 orthologous groups present.

- Dcd, dCTP deaminase (COG0717; EC 3.5.4.13): KSE_RS02695 (WP_014133726.1, 186 aa), KSE_RS02700 (WP_014133727.1, 184 aa), KSE_RS16160 (WP_014136386.1, 179 aa), KSE_RS16165 (WP_014136387.1, 178 aa), KSE_RS18780 (WP_014136910.1, 191 aa)
  dCTP + H2O + H(+) = dUTP + NH4(+)
- Dut, dUTP pyrophosphatase (dUTPase) (COG0756; EC 3.6.1.23): KSE_RS26895 (WP_014138511.1, 155 aa)
  dUTP + H2O = dUMP + diphosphate + H(+)
- ThyA, Thymidylate synthase (COG0207; EC 2.1.1.45): KSE_RS15985 (WP_014136352.1, 322 aa)
  dUMP + (6R)-5,10-methylene-5,6,7,8-tetrahydrofolate = 7,8-dihydrofolate + dTMP
- ThyX, Thymidylate synthase, FAD-dependent (COG1351; EC 2.1.1.148): KSE_RS26350 (WP_014138405.1, 261 aa)
  dUMP + (6R)-5,10-methylene-5,6,7,8-tetrahydrofolate + NADPH + H(+) = dTMP + (6S)-5,6,7,8-tetrahydrofolate + NADP(+)
- Tmk, Thymidylate kinase (COG0125; EC 2.7.4.9): KSE_RS00320 (WP_014133240.1, 211 aa), KSE_RS08165 (WP_014134810.1, 211 aa), KSE_RS23105 (WP_014137764.1, 215 aa), KSE_RS31535 (WP_014139434.1, 213 aa), KSE_RS42845 (WP_014136596.1, 210 aa), KSE_RS45860 (WP_014136689.1, 1055 aa)
  dTMP + ATP = dTDP + ADP
Not found in this genome: NrdD (COG1328), Dut2 (COG4508)
